# Terpenoid backbone biosynthesis - Gallus gallus (chicken)
KEGG pathway gga00900
Organism: Gallus gallus (chicken) (Eukaryotes > Animals > Birds > Galliformes)
The steps and any description are KEGG's general ones. This genome's genes are matched to them by orthology.
Class: Metabolism > Metabolism of terpenoids and polyketides

Terpenoids, also known as isoprenoids, are a large class of natural products consisting of isoprene (C5) units. There are two biosynthetic pathways, the mevalonate pathway and the non-mevalonate pathway or the MEP/DOXP pathway, for the terpenoid building blocks: isopentenyl diphosphate (IPP) and dimethylallyl diphosphate (DMAPP). The action of prenyltransferases then generates higher-order building blocks: geranyl diphosphate (GPP), farsenyl diphosphate (FPP), and geranylgeranyl diphosphate (GGPP), which are the precursors of monoterpenoids (C10), sesquiterpenoids (C15), and diterpenoids (C20), respectively. Condensation of these building blocks gives rise to the precursors of sterols (C30) and carotenoids (C40). The MEP/DOXP pathway is absent in higher animals and fungi, but in green plants the MEP/DOXP and mevalonate pathways co-exist in separate cellular compartments. The MEP/DOXP pathway, operating in the plastids, is responsible for the formation of essential oil monoterpenes and linalyl acetate, some sesquiterpenes, diterpenes, and carotenoids and phytol. The mevalonate pathway, operating in the cytosol, gives rise to triterpenes, sterols, and most sesquiterpenes.

## C5 isoprenoid biosynthesis, mevalonate pathway (module M00095, complete in this genome)
Step 1: Acetyl-CoA <=> Acetoacetyl-CoA. 2 Acetyl-CoA <=> CoA + Acetoacetyl-CoA (R00238, EC 2.3.1.9). Catalysed by acetyl-CoA C-acetyltransferase: ACAT2 (421587), ACAT1 (418968).
Step 2: Acetoacetyl-CoA + Acetyl-CoA => (S)-3-Hydroxy-3-methylglutaryl-CoA. (S)-3-Hydroxy-3-methylglutaryl-CoA + CoA <=> Acetyl-CoA + H2O + Acetoacetyl-CoA (R01978, EC 2.3.3.10). Catalysed by hydroxymethylglutaryl-CoA synthase: HMGCS1 (396379), HMGCS2 (424380).
Step 3: (S)-3-Hydroxy-3-methylglutaryl-CoA => (R)-Mevalonate. (R)-Mevalonate + CoA + 2 NADP+ <=> (S)-3-Hydroxy-3-methylglutaryl-CoA + 2 NADPH + 2 H+ (R02082, EC 1.1.1.34). Catalysed by hydroxymethylglutaryl-CoA reductase (NADPH): HMGCR (395145).
Step 4: (R)-Mevalonate => (R)-5-Phosphomevalonate. ATP + (R)-Mevalonate <=> ADP + (R)-5-Phosphomevalonate (R02245, EC 2.7.1.36). Catalysed by mevalonate kinase: MVK (768555).
Step 5: (R)-5-Phosphomevalonate => (R)-5-Diphosphomevalonate. ATP + (R)-5-Phosphomevalonate <=> ADP + (R)-5-Diphosphomevalonate (R03245, EC 2.7.4.2). Catalysed by phosphomevalonate kinase: PMVK (101747962).
Step 6: (R)-5-Diphosphomevalonate => Isopentenyl diphosphate. ATP + (R)-5-Diphosphomevalonate <=> ADP + Orthophosphate + Isopentenyl diphosphate + CO2 (R01121, EC 4.1.1.33). Catalysed by diphosphomevalonate decarboxylase: MVD (425359).
Step 7: Isopentenyl diphosphate <=> Dimethylallyl diphosphate (R01123, EC 5.3.3.2). Catalysed by isopentenyl-diphosphate Delta-isomerase: IDI1 (420459).

## C10-C20 isoprenoid biosynthesis, non-plant eukaryotes (module M00367, complete in this genome)
Step 1: Dimethylallyl diphosphate + Isopentenyl diphosphate => Geranyl diphosphate. Dimethylallyl diphosphate + Isopentenyl diphosphate <=> Diphosphate + Geranyl diphosphate (R01658, EC 2.5.1.1). Catalysed by farnesyl diphosphate synthase: FDPS (425061); geranylgeranyl diphosphate synthase, type III: GGPS1 (427092).
Step 2: Geranyl diphosphate + Isopentenyl diphosphate => trans,trans-Farnesyl diphosphate. Geranyl diphosphate + Isopentenyl diphosphate <=> Diphosphate + trans,trans-Farnesyl diphosphate (R02003, EC 2.5.1.10). Catalysed by farnesyl diphosphate synthase: FDPS; geranylgeranyl diphosphate synthase, type III: GGPS1.
Step 3: trans,trans-Farnesyl diphosphate + Isopentenyl diphosphate => Geranylgeranyl diphosphate. trans,trans-Farnesyl diphosphate + Isopentenyl diphosphate <=> Diphosphate + Geranylgeranyl diphosphate (R02061, EC 2.5.1.29). Catalysed by geranylgeranyl diphosphate synthase, type III: GGPS1.

## Further reactions
trans,trans-Farnesyl diphosphate => ditrans,polycis-Polyprenyl diphosphate. trans,trans-Farnesyl diphosphate + n Isopentenyl diphosphate <=> ditrans,polycis-Polyprenyl diphosphate + n Diphosphate (R05556, EC 2.5.1.87). Catalysed by dehydrodolichyl diphosphate syntase complex subunit NUS1: NUS1 (421733).
trans,trans-Farnesyl diphosphate => all-trans-Decaprenyl diphosphate. trans,trans-Farnesyl diphosphate + 7 Isopentenyl diphosphate <=> all-trans-Decaprenyl diphosphate + 7 Diphosphate (R09249, EC 2.5.1.91). Catalysed by decaprenyl-diphosphate synthase subunit 1: PDSS1 (420490); decaprenyl-diphosphate synthase subunit 2: PDSS2 (421777).
trans,trans-Farnesyl diphosphate => S-Farnesyl protein. trans,trans-Farnesyl diphosphate + Protein-cysteine <=> S-Farnesyl protein + Diphosphate (R09844, EC 2.5.1.58). Catalysed by protein farnesyltransferase subunit beta: FNTB (100857683); protein farnesyltransferase/geranylgeranyltransferase type-1 subunit alpha: FNTA (427299).
S-Farnesyl protein => Protein C-terminal S-farnesyl-L-cysteine. S-Farnesyl protein + H2O <=> Protein C-terminal S-farnesyl-L-cysteine + Peptide (R09845, EC 3.4.24.84). Catalysed by STE24 endopeptidase: ZMPSTE24 (419572).
Protein C-terminal S-farnesyl-L-cysteine => Protein C-terminal S-farnesyl-L-cysteine methyl ester. S-Adenosyl-L-methionine + Protein C-terminal S-farnesyl-L-cysteine <=> S-Adenosyl-L-homocysteine + Protein C-terminal S-farnesyl-L-cysteine methyl ester (R04496, EC 2.1.1.100). Catalysed by protein-S-isoprenylcysteine O-methyltransferase: ICMT (419373).
Farnesylcysteine => 2-trans,6-trans-Farnesal. Farnesylcysteine + Oxygen + H2O <=> 2-trans,6-trans-Farnesal + L-Cysteine + Hydrogen peroxide (R09562, EC 1.8.3.5, 1.8.3.6). Catalysed by prenylcysteine oxidase / farnesylcysteine lyase: PCYOX1 (426297).

## Modules complete in this genome
C10-C20 isoprenoid biosynthesis, non-plant eukaryotes (M00367)
C5 isoprenoid biosynthesis, mevalonate pathway (M00095)
